Organism: Sideroxydans lithotrophicus ES-1, genome GCF_000025705.1 (Betaproteobacteria); 2 of 17 orthologous groups of one pathway present.

- Ycf3, Photosystem I assembly protein Ycf3, contains TPR repeats (COG5713): SLIT_RS05560 (WP_013029247.1, 296 aa)
- Ycf37, Photosystem I assembly protein Ycf37, contains TPR repeats (COG5714): SLIT_RS02990 (WP_150102926.1, 780 aa), SLIT_RS03345 (WP_223293817.1, 343 aa)
Not found in this genome: PsaA (COG5701), PsaB (COG5702), PsaC (COG5703), PsaD (COG5704), PsaE (COG5705), PsaF (COG5706), PsaI (COG5707), PsaJ (COG5708), PsaK (COG5709), PsaL (COG5710), PsaM (COG5711), Ycf4 (COG5712), Ycf33 (COG5715), LHCA5 (COG5743), PsaX (COG5745)

Pathway or system: Photosystem I.
